3-dehydroquinate biosynthesis I

Organism: Salvia miltiorrhiza Bunge
Source: RedsageCyc enzyme list, placed on PMN pathways by enzyme name (computationally predicted pathway/genome database)

Steps:
1. phosphoenolpyruvate + D-erythrose 4-phosphate + H2O => 3-deoxy-D-arabino-heptulosonate 7-phosphate + phosphate (EC 2.5.1.54; DAHPSYN-RXN)
   enzyme: 3-deoxy-7-phosphoheptulonate synthase, encoded by SMIL_00013680, SMIL_00026135
2. 3-deoxy-D-arabino-heptulosonate 7-phosphate => 3-dehydroquinate + phosphate (EC 4.2.3.4; 3-DEHYDROQUINATE-SYNTHASE-RXN)
   enzyme: 3-dehydroquinate synthase, encoded by SMIL_00010377

Genes (3): SMIL_00013680, SMIL_00026135, SMIL_00010377

Identifier: PWY-6164
Pathway class: 3-Dehydroquinate Biosynthesis
Part of: chorismate biosynthesis I
Linked pathways: D-erythrose 4-phosphate -> pentose phosphate pathway (non-oxidative branch); 3-dehydroquinate -> chorismate biosynthesis from 3-dehydroquinate; phosphoenolpyruvate -> Glycolysis
Evidence in the reference record: experimental

Summary (from the reference record of this pathway):
Chorismate is an intermediate in the synthesis of three amino acids: L-phenylalanine, L-tyrosine and L-tryptophan. In addition it is a precursor of folic acid, ubiquinone, menaquinone, and enterochelin [PMID 4200844]. Chorismate is synthesized from 3-dehydroquinate, which can be synthesized in different pathways in different organisms. In this pathway, which describes 3-dehydroquinate biosynthesis in bacteria, it is synthesized from the common central metabolism intermediate D-erythrose 4-phosphate in two steps. The pathway describes the first part of the shikimate pathway (see chorismate biosynthesis I), and is found in prokaryotes (mostly bacteria) and several eukaryotes, including ascomycete fungi, apicomplexans, plants and algae [PMID 16963634]. In Escherichia coli, the first reaction in the pathway is catalyzed by three separate enzymes, each of which is subject to feedback inhibition by one of the three amino acids that are synthesized from chorismate - L-phenylalanine, L-tyrosine and L-tryptophan. The enzyme subject to regulation by tryptophan (encoded by aroH) cannot be inhibited more than 60 percent, ensuring that sufficient enzymatic activity is present to permit synthesis of the other four metabolites synthesized from chorismate even in the presence of all three amino acids.
